Fatty acid biosynthesis in Sulfurihydrogenibium azorense Az-Fu1

Class: Lipid metabolism. Proteins placed by automatic annotation (unreviewed entries).

Member: beta-ketoacyl-[acyl-carrier-protein] synthase III (EC 2.3.1.180). Genes: fabH (SULAZ_1565, C1DWP3)
  malonyl-[ACP] + acetyl-CoA + H(+) = 3-oxobutanoyl-[ACP] + CO2 + CoA [RHEA:12080]
Member: 3-oxoacyl-[acyl-carrier-protein] reductase (EC 1.1.1.100). Genes: fabG (SULAZ_0058, C1DXE3)
  a (3R)-hydroxyacyl-[ACP] + NADP(+) = a 3-oxoacyl-[ACP] + NADPH + H(+) [RHEA:17397]
Member: beta-ketoacyl-[acyl-carrier-protein] synthase I (EC 2.3.1.41); beta-ketoacyl-[acyl-carrier-protein] synthase II (EC 2.3.1.179). Genes: fabF (SULAZ_0056, C1DXE1)
  a fatty acyl-[ACP] + malonyl-[ACP] + H(+) = a 3-oxoacyl-[ACP] + holo-[ACP] + CO2 [RHEA:22836]
  (9Z)-hexadecenoyl-[ACP] + malonyl-[ACP] + H(+) = 3-oxo-(11Z)-octadecenoyl-[ACP] + holo-[ACP] + CO2 [RHEA:55040]
Other members. Genes: accB (SULAZ_0421, C1DTH6), acpP (SULAZ_0057, C1DXE2)
